One subsystem of AGORA2 Paeniclostridium sordellii W3026, a genome-scale metabolic model of Paeniclostridium sordellii W3026, version 2.01: 150 reactions and 111 genes.
Reactions are grouped by the subsystem they have in other AGORA2 strains.

1. Demand for ATP, Cytosolic
   ATP + H2O => ADP + H+ + phosphate  (cytoplasm)

2. DNA replication
   => DNA replication  (cytoplasm)
   Genes: Paeniclostridium_sordellii_W3026__.RAST.CDS.1493 and Paeniclostridium_sordellii_W3026__.RAST.CDS.2693 and Paeniclostridium_sordellii_W3026__.RAST.CDS.3268 and Paeniclostridium_sordellii_W3026__.RAST.CDS.2879 and Paeniclostridium_sordellii_W3026__.RAST.CDS.1395 and (Paeniclostridium_sordellii_W3026__.RAST.CDS.3373 or Paeniclostridium_sordellii_W3026__.RAST.CDS.2818 or Paeniclostridium_sordellii_W3026__.RAST.CDS.1478) and unknown gene and Paeniclostridium_sordellii_W3026__.RAST.CDS.154 and unknown gene and Paeniclostridium_sordellii_W3026__.RAST.CDS.2694 and Paeniclostridium_sordellii_W3026__.RAST.CDS.2307 and Paeniclostridium_sordellii_W3026__.RAST.CDS.2222 and Paeniclostridium_sordellii_W3026__.RAST.CDS.3398 and (Paeniclostridium_sordellii_W3026__.RAST.CDS.2324 or Paeniclostridium_sordellii_W3026__.RAST.CDS.1649) and unknown gene and Paeniclostridium_sordellii_W3026__.RAST.CDS.3399 and Paeniclostridium_sordellii_W3026__.RAST.CDS.3395 and unknown gene and (Paeniclostridium_sordellii_W3026__.RAST.CDS.2655 or Paeniclostridium_sordellii_W3026__.RAST.CDS.2059 or Paeniclostridium_sordellii_W3026__.RAST.CDS.2884) and Paeniclostridium_sordellii_W3026__.RAST.CDS.3393 and Paeniclostridium_sordellii_W3026__.RAST.CDS.109 and unknown gene and Paeniclostridium_sordellii_W3026__.RAST.CDS.2548

3. Protein biosynthesis
   => Protein biosynthesis  (cytoplasm)
   Genes: Paeniclostridium_sordellii_W3026__.RAST.CDS.2528 and Paeniclostridium_sordellii_W3026__.RAST.CDS.2679 and (Paeniclostridium_sordellii_W3026__.RAST.CDS.2745 or Paeniclostridium_sordellii_W3026__.RAST.CDS.1230) and unknown gene and Paeniclostridium_sordellii_W3026__.RAST.CDS.1268 and Paeniclostridium_sordellii_W3026__.RAST.CDS.1254 and Paeniclostridium_sordellii_W3026__.RAST.CDS.3209 and Paeniclostridium_sordellii_W3026__.RAST.CDS.1246 and Paeniclostridium_sordellii_W3026__.RAST.CDS.1560 and Paeniclostridium_sordellii_W3026__.RAST.CDS.1231 and Paeniclostridium_sordellii_W3026__.RAST.CDS.3208 and Paeniclostridium_sordellii_W3026__.RAST.CDS.3368 and Paeniclostridium_sordellii_W3026__.RAST.CDS.1384 and Paeniclostridium_sordellii_W3026__.RAST.CDS.2517 and Paeniclostridium_sordellii_W3026__.RAST.CDS.166 and Paeniclostridium_sordellii_W3026__.RAST.CDS.2621 and Paeniclostridium_sordellii_W3026__.RAST.CDS.2207 and Paeniclostridium_sordellii_W3026__.RAST.CDS.2608 and Paeniclostridium_sordellii_W3026__.RAST.CDS.123 and Paeniclostridium_sordellii_W3026__.RAST.CDS.3272 and Paeniclostridium_sordellii_W3026__.RAST.CDS.1222 and Paeniclostridium_sordellii_W3026__.RAST.CDS.1244 and Paeniclostridium_sordellii_W3026__.RAST.CDS.1239 and Paeniclostridium_sordellii_W3026__.RAST.CDS.1257 and Paeniclostridium_sordellii_W3026__.RAST.CDS.2311 and (Paeniclostridium_sordellii_W3026__.RAST.CDS.381 or Paeniclostridium_sordellii_W3026__.RAST.CDS.2840) and Paeniclostridium_sordellii_W3026__.RAST.CDS.1249 and Paeniclostridium_sordellii_W3026__.RAST.CDS.1253 and Paeniclostridium_sordellii_W3026__.RAST.CDS.1223 and Paeniclostridium_sordellii_W3026__.RAST.CDS.3374 and Paeniclostridium_sordellii_W3026__.RAST.CDS.1379 and Paeniclostridium_sordellii_W3026__.RAST.CDS.3280 and Paeniclostridium_sordellii_W3026__.RAST.CDS.1252 and Paeniclostridium_sordellii_W3026__.RAST.CDS.3372 and (Paeniclostridium_sordellii_W3026__.RAST.CDS.921 or Paeniclostridium_sordellii_W3026__.RAST.CDS.1266) and Paeniclostridium_sordellii_W3026__.RAST.CDS.2515 and Paeniclostridium_sordellii_W3026__.RAST.CDS.3392 and Paeniclostridium_sordellii_W3026__.RAST.CDS.3114 and Paeniclostridium_sordellii_W3026__.RAST.CDS.1240 and unknown gene and Paeniclostridium_sordellii_W3026__.RAST.CDS.1380 and Paeniclostridium_sordellii_W3026__.RAST.CDS.2204 and Paeniclostridium_sordellii_W3026__.RAST.CDS.1258 and Paeniclostridium_sordellii_W3026__.RAST.CDS.1242 and Paeniclostridium_sordellii_W3026__.RAST.CDS.1251 and Paeniclostridium_sordellii_W3026__.RAST.CDS.3203 and Paeniclostridium_sordellii_W3026__.RAST.CDS.1256 and Paeniclostridium_sordellii_W3026__.RAST.CDS.1383 and Paeniclostridium_sordellii_W3026__.RAST.CDS.3196 and Paeniclostridium_sordellii_W3026__.RAST.CDS.1232 and Paeniclostridium_sordellii_W3026__.RAST.CDS.1241 and Paeniclostridium_sordellii_W3026__.RAST.CDS.1255 and (Paeniclostridium_sordellii_W3026__.RAST.CDS.3113 or Paeniclostridium_sordellii_W3026__.RAST.CDS.911) and Paeniclostridium_sordellii_W3026__.RAST.CDS.2246 and Paeniclostridium_sordellii_W3026__.RAST.CDS.2549 and Paeniclostridium_sordellii_W3026__.RAST.CDS.1233 and Paeniclostridium_sordellii_W3026__.RAST.CDS.3212 and Paeniclostridium_sordellii_W3026__.RAST.CDS.1245 and Paeniclostridium_sordellii_W3026__.RAST.CDS.1389 and Paeniclostridium_sordellii_W3026__.RAST.CDS.2235 and Paeniclostridium_sordellii_W3026__.RAST.CDS.1247 and Paeniclostridium_sordellii_W3026__.RAST.CDS.1228 and Paeniclostridium_sordellii_W3026__.RAST.CDS.2999 and Paeniclostridium_sordellii_W3026__.RAST.CDS.2315 and Paeniclostridium_sordellii_W3026__.RAST.CDS.1259 and unknown gene and Paeniclostridium_sordellii_W3026__.RAST.CDS.3204 and Paeniclostridium_sordellii_W3026__.RAST.CDS.2622 and (Paeniclostridium_sordellii_W3026__.RAST.CDS.3152 or Paeniclostridium_sordellii_W3026__.RAST.CDS.1086) and Paeniclostridium_sordellii_W3026__.RAST.CDS.2045 and Paeniclostridium_sordellii_W3026__.RAST.CDS.1243 and unknown gene and Paeniclostridium_sordellii_W3026__.RAST.CDS.1248 and Paeniclostridium_sordellii_W3026__.RAST.CDS.1393 and Paeniclostridium_sordellii_W3026__.RAST.CDS.2224 and Paeniclostridium_sordellii_W3026__.RAST.CDS.1385 and Paeniclostridium_sordellii_W3026__.RAST.CDS.1250

4. RNA transcription
   => RNA transcription  (cytoplasm)
   Genes: unknown genes and Paeniclostridium_sordellii_W3026__.RAST.CDS.2305 and Paeniclostridium_sordellii_W3026__.RAST.CDS.1381 and unknown gene and Paeniclostridium_sordellii_W3026__.RAST.CDS.2314 and Paeniclostridium_sordellii_W3026__.RAST.CDS.1382 and unknown gene and Paeniclostridium_sordellii_W3026__.RAST.CDS.2053 and (Paeniclostridium_sordellii_W3026__.RAST.CDS.1492 or Paeniclostridium_sordellii_W3026__.RAST.CDS.2972) and Paeniclostridium_sordellii_W3026__.RAST.CDS.2275 and Paeniclostridium_sordellii_W3026__.RAST.CDS.3391 and Paeniclostridium_sordellii_W3026__.RAST.CDS.1229

Boundary reactions, cytoplasm, leaves the system: 4-Hydroxy-benzyl alcohol; 5-deoxyribose; Hydroquinone; Biotin.

Boundary reactions, extracellular, both ways: meso-2,6-Diaminoheptanedioate; 4-Aminobutanoate; L-cysteate(1-); Acetate; Acetaldehyde; N-acetyl-D-glucosamine; Adenosine; Adenosylcobalamin; D-alanine; L-alanine; L-alanyl-L-aspartate; L-alanyl-L-glutamine; L-alanyl-L-glutamate; L-alanylglycine; L-alanyl-L-histidine; L-alanyl-L-leucine; L-alanyl-L-threonine; Arbutin; L-arginine; Arsenobetaine; arsenite; arsenate; L-aspartate; (R)-3-hydroxybutyrate; Biotin; Butyrate; butanesulfonate; calcium(2+); Cob(I)alamin; Cob(II)alamin; Cadmium; cellobiose; L-cysteinylglycine; Methanethiol; Chloride; Carbon dioxide; Co2+; chromate; Cu2+; Cytidine; 2-deoxyadenosine; Deoxycytidine; Deoxyguanosine; Deoxyinosine; 2-deoxy-D-ribose; Deoxyuridine; ethanesulfonate; Ethanol; Fe2+; Fe3+; Ferrichrome; Folate; Formate; D-Fructose; Fumarate; galactitol; D-Glucosamine; D-glucose; L-glutamate; Glycine; Glycyl-L-asparagine; Glycyl-L-aspartate; glycine betaine; Glycerol; Glycerol 3-phosphate; Gly-Cys; Glycyl-L-glutamine; Glycyl-L-glutamate; Glycylleucine; Glycyl-L-methionine; Glycylphenylalanine; Glycylproline; Glycyl-L-tyrosine; proton; Hydrogen; Water; hexanesulfonate; Hg2+; L-histidine; Hypoxanthine; L-isoleucine; Indole; Inosine; Isethionic acid; Isobutyrate, 2-Methylpropanoate; Isocaproate; Isovalerate, 3-Methylbutanoate; potassium; D-lactate; L-leucine; L-lysine; Maltose; D-Mannose; L-methionine; L-methionyl-L-alanine; magnesium; Mn2+; D-Mannitol; 3-(n-Morpholino)Propanesulfonic Acid; Menaquinone 7; methanesulfonate; Sodium; Nicotinate; Ammonium; O2; octadecanoate (n-C18:0); Ornithine; phenylacetate; Lead; L-phenylalanine; Protoheme; keto-phenylpyruvate; hydrogenphosphate; (R)-Pantothenate; Propionate; L-proline; Putrescine; D-ribose; Riboflavin; Salicin; D-glucitol; L-serine; Siroheme; sulfate; Spermidine; Succinate; Sucrose; sulfoacetate; Taurine; Thiamin; L-threonine; Thymidine; Trehalose; L-tryptophan; L-tyrosine; uracil; Urea; Uridine; L-valine; Zinc.

Boundary reactions, cytoplasm, both ways: Produced biomass; Peptidoglycan polymer (n-1 subunits).

Genes: Paeniclostridium_sordellii_W3026__.RAST.CDS.1493, Paeniclostridium_sordellii_W3026__.RAST.CDS.2693, Paeniclostridium_sordellii_W3026__.RAST.CDS.3268, Paeniclostridium_sordellii_W3026__.RAST.CDS.2879, Paeniclostridium_sordellii_W3026__.RAST.CDS.1395, Paeniclostridium_sordellii_W3026__.RAST.CDS.3373, Paeniclostridium_sordellii_W3026__.RAST.CDS.2818, Paeniclostridium_sordellii_W3026__.RAST.CDS.1478, Paeniclostridium_sordellii_W3026__.RAST.CDS.154, Paeniclostridium_sordellii_W3026__.RAST.CDS.2694, Paeniclostridium_sordellii_W3026__.RAST.CDS.2307, Paeniclostridium_sordellii_W3026__.RAST.CDS.2222, Paeniclostridium_sordellii_W3026__.RAST.CDS.3398, Paeniclostridium_sordellii_W3026__.RAST.CDS.2324, Paeniclostridium_sordellii_W3026__.RAST.CDS.1649, Paeniclostridium_sordellii_W3026__.RAST.CDS.3399, Paeniclostridium_sordellii_W3026__.RAST.CDS.3395, Paeniclostridium_sordellii_W3026__.RAST.CDS.2655, Paeniclostridium_sordellii_W3026__.RAST.CDS.2059, Paeniclostridium_sordellii_W3026__.RAST.CDS.2884, Paeniclostridium_sordellii_W3026__.RAST.CDS.3393, Paeniclostridium_sordellii_W3026__.RAST.CDS.109, Paeniclostridium_sordellii_W3026__.RAST.CDS.2548, Paeniclostridium_sordellii_W3026__.RAST.CDS.2528, Paeniclostridium_sordellii_W3026__.RAST.CDS.2679, Paeniclostridium_sordellii_W3026__.RAST.CDS.2745, Paeniclostridium_sordellii_W3026__.RAST.CDS.1230, Paeniclostridium_sordellii_W3026__.RAST.CDS.1268, Paeniclostridium_sordellii_W3026__.RAST.CDS.1254, Paeniclostridium_sordellii_W3026__.RAST.CDS.3209, Paeniclostridium_sordellii_W3026__.RAST.CDS.1246, Paeniclostridium_sordellii_W3026__.RAST.CDS.1560, Paeniclostridium_sordellii_W3026__.RAST.CDS.1231, Paeniclostridium_sordellii_W3026__.RAST.CDS.3208, Paeniclostridium_sordellii_W3026__.RAST.CDS.3368, Paeniclostridium_sordellii_W3026__.RAST.CDS.1384, Paeniclostridium_sordellii_W3026__.RAST.CDS.2517, Paeniclostridium_sordellii_W3026__.RAST.CDS.166, Paeniclostridium_sordellii_W3026__.RAST.CDS.2621, Paeniclostridium_sordellii_W3026__.RAST.CDS.2207, Paeniclostridium_sordellii_W3026__.RAST.CDS.2608, Paeniclostridium_sordellii_W3026__.RAST.CDS.123, Paeniclostridium_sordellii_W3026__.RAST.CDS.3272, Paeniclostridium_sordellii_W3026__.RAST.CDS.1222, Paeniclostridium_sordellii_W3026__.RAST.CDS.1244, Paeniclostridium_sordellii_W3026__.RAST.CDS.1239, Paeniclostridium_sordellii_W3026__.RAST.CDS.1257, Paeniclostridium_sordellii_W3026__.RAST.CDS.2311, Paeniclostridium_sordellii_W3026__.RAST.CDS.381, Paeniclostridium_sordellii_W3026__.RAST.CDS.2840, Paeniclostridium_sordellii_W3026__.RAST.CDS.1249, Paeniclostridium_sordellii_W3026__.RAST.CDS.1253, Paeniclostridium_sordellii_W3026__.RAST.CDS.1223, Paeniclostridium_sordellii_W3026__.RAST.CDS.3374, Paeniclostridium_sordellii_W3026__.RAST.CDS.1379, Paeniclostridium_sordellii_W3026__.RAST.CDS.3280, Paeniclostridium_sordellii_W3026__.RAST.CDS.1252, Paeniclostridium_sordellii_W3026__.RAST.CDS.3372, Paeniclostridium_sordellii_W3026__.RAST.CDS.921, Paeniclostridium_sordellii_W3026__.RAST.CDS.1266, Paeniclostridium_sordellii_W3026__.RAST.CDS.2515, Paeniclostridium_sordellii_W3026__.RAST.CDS.3392, Paeniclostridium_sordellii_W3026__.RAST.CDS.3114, Paeniclostridium_sordellii_W3026__.RAST.CDS.1240, Paeniclostridium_sordellii_W3026__.RAST.CDS.1380, Paeniclostridium_sordellii_W3026__.RAST.CDS.2204, Paeniclostridium_sordellii_W3026__.RAST.CDS.1258, Paeniclostridium_sordellii_W3026__.RAST.CDS.1242, Paeniclostridium_sordellii_W3026__.RAST.CDS.1251, Paeniclostridium_sordellii_W3026__.RAST.CDS.3203, Paeniclostridium_sordellii_W3026__.RAST.CDS.1256, Paeniclostridium_sordellii_W3026__.RAST.CDS.1383, Paeniclostridium_sordellii_W3026__.RAST.CDS.3196, Paeniclostridium_sordellii_W3026__.RAST.CDS.1232, Paeniclostridium_sordellii_W3026__.RAST.CDS.1241, Paeniclostridium_sordellii_W3026__.RAST.CDS.1255, Paeniclostridium_sordellii_W3026__.RAST.CDS.3113, Paeniclostridium_sordellii_W3026__.RAST.CDS.911, Paeniclostridium_sordellii_W3026__.RAST.CDS.2246, Paeniclostridium_sordellii_W3026__.RAST.CDS.2549, Paeniclostridium_sordellii_W3026__.RAST.CDS.1233, Paeniclostridium_sordellii_W3026__.RAST.CDS.3212, Paeniclostridium_sordellii_W3026__.RAST.CDS.1245, Paeniclostridium_sordellii_W3026__.RAST.CDS.1389, Paeniclostridium_sordellii_W3026__.RAST.CDS.2235, Paeniclostridium_sordellii_W3026__.RAST.CDS.1247, Paeniclostridium_sordellii_W3026__.RAST.CDS.1228, Paeniclostridium_sordellii_W3026__.RAST.CDS.2999, Paeniclostridium_sordellii_W3026__.RAST.CDS.2315, Paeniclostridium_sordellii_W3026__.RAST.CDS.1259, Paeniclostridium_sordellii_W3026__.RAST.CDS.3204, Paeniclostridium_sordellii_W3026__.RAST.CDS.2622, Paeniclostridium_sordellii_W3026__.RAST.CDS.3152, Paeniclostridium_sordellii_W3026__.RAST.CDS.1086, Paeniclostridium_sordellii_W3026__.RAST.CDS.2045, Paeniclostridium_sordellii_W3026__.RAST.CDS.1243, Paeniclostridium_sordellii_W3026__.RAST.CDS.1248, Paeniclostridium_sordellii_W3026__.RAST.CDS.1393, Paeniclostridium_sordellii_W3026__.RAST.CDS.2224, Paeniclostridium_sordellii_W3026__.RAST.CDS.1385, Paeniclostridium_sordellii_W3026__.RAST.CDS.1250, Paeniclostridium_sordellii_W3026__.RAST.CDS.2305, Paeniclostridium_sordellii_W3026__.RAST.CDS.1381, Paeniclostridium_sordellii_W3026__.RAST.CDS.2314, Paeniclostridium_sordellii_W3026__.RAST.CDS.1382, Paeniclostridium_sordellii_W3026__.RAST.CDS.2053, Paeniclostridium_sordellii_W3026__.RAST.CDS.1492, Paeniclostridium_sordellii_W3026__.RAST.CDS.2972, Paeniclostridium_sordellii_W3026__.RAST.CDS.2275, Paeniclostridium_sordellii_W3026__.RAST.CDS.3391, Paeniclostridium_sordellii_W3026__.RAST.CDS.1229

Subsystem: Exchange/demand reaction